Isoleucine, leucine, valine biosynthesis in Succinivibrio dextrinosolvens ASCUSBF53

Genome GCF_016747875.1 (Gammaproteobacteria); 11 of 11 orthologous groups present.

- IlvA, Threonine deaminase (COG1171; EC 4.3.1.19): JKJ12_RS02230 (WP_202108610.1, 508 aa)
  L-threonine = 2-oxobutanoate + NH4(+)
- IlvB, Acetolactate synthase large subunit (COG0028; EC 2.2.1.6): JKJ12_RS06500 (WP_202107731.1, 598 aa), JKJ12_RS10155 (WP_202108184.1, 570 aa), JKJ12_RS10170 (WP_031490922.1, 570 aa)
  2 pyruvate + H(+) = (2S)-2-acetolactate + CO2
- IlvH, Acetolactate synthase small subunit (COG0440; EC 2.2.1.6): JKJ12_RS10150 (WP_031490918.1, 167 aa), JKJ12_RS10165 (WP_031490921.1, 167 aa)
  2 pyruvate + H(+) = (2S)-2-acetolactate + CO2
- IlvC, Ketol-acid reductoisomerase (COG0059; EC 1.1.1.86): JKJ12_RS01675 (WP_202108535.1, 495 aa)
  (1) (2R)-2,3-dihydroxy-3-methylbutanoate + NADP(+) = (2S)-2-acetolactate + NADPH + H(+). (2) (2R,3R)-2,3-dihydroxy-3-methylpentanoate + NADP(+) = (S)-2-ethyl-2-hydroxy-3-oxobutanoate + NADPH + H(+)
- IlvD, Dihydroxyacid dehydratase (COG0129; EC 4.2.1.9): JKJ12_RS00720 (WP_202108415.1, 604 aa), JKJ12_RS02225 (WP_078927724.1, 616 aa)
  (2R)-2,3-dihydroxy-3-methylbutanoate = 3-methyl-2-oxobutanoate + H2O
- LeuA, Isopropylmalate synthase (COG0119; EC 2.3.3.13): JKJ12_RS06495 (WP_202107730.1, 542 aa), JKJ12_RS10940 (WP_237280674.1, 519 aa)
  3-methyl-2-oxobutanoate + acetyl-CoA + H2O = (2S)-2-isopropylmalate + CoA + H(+)
- LeuC, 3-isopropylmalate dehydratase large subunit (COG0065; EC 4.2.1.33): JKJ12_RS10950 (WP_202108265.1, 467 aa)
  (2R,3S)-3-isopropylmalate = (2S)-2-isopropylmalate
- LeuD, 3-isopropylmalate dehydratase small subunit (COG0066; EC 4.2.1.33): JKJ12_RS10955 (WP_078928762.1, 204 aa)
  (2R,3S)-3-isopropylmalate = (2S)-2-isopropylmalate
- IlvE, Branched-chain amino acid aminotransferase (COG0115; EC 2.6.1.42): JKJ12_RS02220 (WP_031490658.1, 309 aa)
  L-leucine + 2-oxoglutarate = 4-methyl-2-oxopentanoate + L-glutamate
- AspB, Alanine aminotransferase (COG0436; EC 2.6.1.2): JKJ12_RS01480 (WP_202108512.1, 386 aa), JKJ12_RS02280 (WP_202108619.1, 407 aa), JKJ12_RS10920 (WP_031492372.1, 403 aa)
  L-alanine + 2-oxoglutarate = pyruvate + L-glutamate
- TyrB, Aromatic amino acid transferase (COG1448; EC 2.6.1.57): JKJ12_RS08730 (WP_078929588.1, 398 aa)
  an aromatic L-alpha-amino acid + 2-oxoglutarate = an aromatic oxo-acid + L-glutamate
